Lipid IV(A) biosynthesis in Paraburkholderia ribeironis

Class: Glycolipid biosynthesis. Proteins placed by automatic annotation (unreviewed entries).

Sub-pathway: lipid IV(A) from (3R)-3-hydroxytetradecanoyl-[acyl-carrier-protein] and UDP-N-acetyl-alpha-D-glucosamine
Step 1 of 6: acyl-[acyl-carrier-protein]--UDP-N-acetylglucosamine O-acyltransferase (EC 2.3.1.129). Genes: lpxA (BN2475_120111, A0A1N7RRA6)
  a (3R)-hydroxyacyl-[ACP] + UDP-N-acetyl-alpha-D-glucosamine = a UDP-3-O-[(3R)-3-hydroxyacyl]-N-acetyl-alpha-D-glucosamine + holo-[ACP] [RHEA:67812]
Step 2 of 6: UDP-3-O-acyl-N-acetylglucosamine deacetylase (EC 3.5.1.108). Genes: lpxC (BN2475_470198, A0A1N7SAU5)
  a UDP-3-O-[(3R)-3-hydroxyacyl]-N-acetyl-alpha-D-glucosamine + H2O = a UDP-3-O-[(3R)-3-hydroxyacyl]-alpha-D-glucosamine + acetate [RHEA:67816]
Step 4 of 6: UDP-2,3-diacylglucosamine diphosphatase (EC 3.6.1.54). Genes: lpxH (BN2475_120194, A0A1N7RRS5)
  UDP-2-N,3-O-bis[(3R)-3-hydroxytetradecanoyl]-alpha-D-glucosamine + H2O = 2-N,3-O-bis[(3R)-3-hydroxytetradecanoyl]-alpha-D-glucosaminyl 1-phosphate + UMP + 2 H(+) [RHEA:25213]
Step 6 of 6: tetraacyldisaccharide 4'-kinase (EC 2.7.1.130). Genes: lpxK (BN2475_320060, A0A1N7S3D3)
  a lipid A disaccharide + ATP = a lipid IVA + ADP + H(+) [RHEA:67840]
